phaeogem Ectocarpus subulatus: molybdopterin biosynthesis
Organism: Ectocarpus subulatus
6 reactions and 16 genes.

1. GTP 8,9-lyase (cyclic pyranopterin monophosphate-forming)
   S-adenosyl-L-methionine + GTP + a reduced two electron carrier => (8S)-3',8-cyclo-7,8-dihydroguanosine 5'-triphosphate + L-methionine + 5'-deoxyadenosine + an oxidized electron carrier + H+  (cytosol)
   Genes: EsuBft32_34

2. RXN-17809
   (8S)-3',8-cyclo-7,8-dihydroguanosine 5'-triphosphate => cyclic pyranopterin phosphate + diphosphate  (cytosol)
   Genes: EsuBft32_34

3. MPT synthase
   cyclic pyranopterin phosphate + 2 a thiocarboxylated + H2O => molybdopterin + 2 a small subunit of molybdopterin synthase + 4 H+  (cytosol)
   Genes: (EsuBft1199_5) or (EsuBft171_4) or (EsuBft1199_6)

4. ATP:molybdopterin-synthase adenylyltransferase
   a small subunit of molybdopterin synthase + ATP + H+ => a carboxy-adenylated + diphosphate  (cytosol)
   Genes: (EsuBft821_13) or (EsuBft1019_9)

5. Cnx5 (gene name)
   a carboxy-adenylated + a [molybdopterin synthase sulfurtransferase]-S-sulfanyl-L-cysteine + a reduced two electron carrier => a thiocarboxylated + a [molybdopterin synthase sulfurtransferase]-L-cysteine + AMP + an oxidized electron carrier + H+  (cytosol)
   Genes: (EsuBft1019_9) or (EsuBft821_13)

6. IscS
   L-cysteine + a [molybdopterin synthase sulfurtransferase]-L-cysteine => L-alanine + a [molybdopterin synthase sulfurtransferase]-S-sulfanyl-L-cysteine  (cytosol)
   Genes: (EsuBft37_22) or (EsuBft610_6) or (EsuBft102_23) or (EsuBft1437_3) or (EsuBft1236_7) or (EsuBft2055_3) or (EsuBft1961_2) or (EsuBft610_7) or (EsuBft610_8) or (EsuBft610_9)

Genes: EsuBft821_13, EsuBft1019_9, EsuBft32_34, EsuBft37_22, EsuBft610_6, EsuBft102_23, EsuBft1437_3, EsuBft1236_7, EsuBft2055_3, EsuBft1961_2, EsuBft610_7, EsuBft610_8, EsuBft610_9, EsuBft1199_5, EsuBft171_4, EsuBft1199_6